Organism: Gulosibacter molinativorax ON4, genome GCF_003010915.2 (Actinomycetota); 11 of 16 orthologous groups of one pathway present.

- GltA, Citrate synthase (COG0372; EC 2.3.3.16): GMOLON4_RS06560 (WP_084147348.1, 439 aa), GMOLON4_RS16050 (WP_026937287.1, 370 aa)
  oxaloacetate + acetyl-CoA + H2O = citrate + CoA + H(+)
- AcnA, Aconitase A (COG1048; EC 4.2.1.3): GMOLON4_RS03210 (WP_026935996.1, 938 aa)
  citrate = D-threo-isocitrate
- IcdM, Isocitrate dehydrogenase (COG2838; EC 1.1.1.42): GMOLON4_RS15400 (WP_026935895.1, 735 aa)
  D-threo-isocitrate + NADP(+) = 2-oxoglutarate + CO2 + NADPH
- LeuB, Isocitrate dehydrogenase (COG0473; EC 1.1.1.42): GMOLON4_RS09240 (WP_026937194.1, 349 aa), GMOLON4_RS12875 (WP_026936591.1, 365 aa)
  D-threo-isocitrate + NADP(+) = 2-oxoglutarate + CO2 + NADPH
- SucA, 2-oxoglutarate dehydrogenase complex, dehydrogenase (E1) component (COG0567; EC 1.2.4.2): GMOLON4_RS05805 (WP_181244088.1, 1211 aa)
  N(6)-[(R)-lipoyl]-L-lysyl-[protein] + 2-oxoglutarate + H(+) = N(6)-[(R)-S(8)-succinyldihydrolipoyl]-L-lysyl-[protein] + CO2
- SucD, Succinyl-CoA synthetase, alpha subunit (COG0074; EC 6.2.1.5): GMOLON4_RS15495 (WP_026935879.1, 295 aa)
  succinate + ATP + CoA = succinyl-CoA + ADP + phosphate
- SucC, Succinyl-CoA synthetase, beta subunit (COG0045; EC 6.2.1.5): GMOLON4_RS15490 (WP_026935880.1, 388 aa)
  succinate + ATP + CoA = succinyl-CoA + ADP + phosphate
- SdhA, Succinate dehydrogenase, flavoprotein subunit (COG1053; EC 1.3.5.1): GMOLON4_RS06900 (WP_026936222.1, 808 aa), GMOLON4_RS14370 (WP_026937466.1, 609 aa)
  a quinone + succinate = fumarate + a quinol
- SdhB/FrdB, Succinate dehydrogenase, Fe-S protein subunit (COG0479; EC 1.3.5.1): GMOLON4_RS14365 (WP_026937467.1, 251 aa)
  a quinone + succinate = fumarate + a quinol
- FumC, Fumarase hydratase, class II (COG0114; EC 4.2.1.2): GMOLON4_RS07085 (WP_051266445.1, 453 aa)
  (S)-malate = fumarate + H2O
- Mdh, Malate dehydrogenase (COG0039; EC 1.1.1.37): GMOLON4_RS11055 (WP_026936908.1, 316 aa)
  (S)-malate + NAD(+) = oxaloacetate + NADH + H(+)
Not found in this genome: AcnB (COG1049), Icd (COG0538), TtdA (COG1951), FumA (COG1838), AllD (COG2055)

Pathway or system: TCA cycle.
